DTTP biosynthesis in Bartonella bovis 91-4

Class: Pyrimidine metabolism. Proteins placed by automatic annotation (unreviewed entries).

Member: thymidylate synthase (EC 2.1.1.45). Genes: thyA (BBbe_08740, N6UF83)
  dUMP + (6R)-5,10-methylene-5,6,7,8-tetrahydrofolate = 7,8-dihydrofolate + dTMP [RHEA:12104]
